Organism: Manihot esculenta
Source: MapMan bin assignment (MapMan store resource 540)

Lysine N-methyltransferase (2):
- LOC110625317 (ribulose-1,5 bisphosphate carboxylase/oxygenase large subunit N-methyltransferase, chloroplastic)
- LOC110630527 (ribulose-1,5 bisphosphate carboxylase/oxygenase large subunit N-methyltransferase, chloroplastic)

ATP-dependent activase (2):
- LOC110623437 (ribulose bisphosphate carboxylase/oxygenase activase, chloroplastic)
- LOC110624846 (ribulose bisphosphate carboxylase/oxygenase activase, chloroplastic)

Phosphatase (1):
LOC110617688

Subgroup 4 (1):
- LOC110625501 (probable 2-carboxy-D-arabinitol-1-phosphatase)

RbcL-mRNA stability factor (1):
- manes.s086100

MapMan bin: Photosynthesis > calvin cycle > ribulose-1,5-bisphosphat carboxylase/oxygenase (RuBisCo) activity > RuBisCo regulation
Identifier: 1.2.1.3
Parent bin: Photosynthesis > calvin cycle > ribulose-1,5-bisphosphat carboxylase/oxygenase (RuBisCo) activity
Child terms with annotated genes: Photosynthesis > calvin cycle > ribulose-1,5-bisphosphat carboxylase/oxygenase (RuBisCo) activity > RuBisCo regulation > lysine N-methyltransferase (RbcMT) (2); Photosynthesis > calvin cycle > ribulose-1,5-bisphosphat carboxylase/oxygenase (RuBisCo) activity > RuBisCo regulation > ATP-dependent activase (RCA) (2); Photosynthesis > calvin cycle > ribulose-1,5-bisphosphat carboxylase/oxygenase (RuBisCo) activity > RuBisCo regulation > xylulose-1,5-bisphosphate phosphatase (CbbY) (1); Photosynthesis > calvin cycle > ribulose-1,5-bisphosphat carboxylase/oxygenase (RuBisCo) activity > RuBisCo regulation > carboxy-D-arabinitol-1-phosphatase (CA1PP) (1); Photosynthesis > calvin cycle > ribulose-1,5-bisphosphat carboxylase/oxygenase (RuBisCo) activity > RuBisCo regulation > rbcL-mRNA stability factor (MRL1) (1)
